Organism: Fulvimarina pelagi HTCC2506. Proteins placed by automatic annotation (unreviewed entries).

Sub-pathway: (S)-dihydroorotate from bicarbonate
Step 1 of 3: carbamoyl-phosphate synthase (glutamine-hydrolyzing) (EC 6.3.5.5); glutaminase (EC 3.5.1.2). Genes: carA (FP2506_08591, Q0G628)
  hydrogencarbonate + L-glutamine + 2 ATP + H2O = carbamoyl phosphate + L-glutamate + 2 ADP + phosphate + 2 H(+) [RHEA:18633]
  L-glutamine + H2O = L-glutamate + NH4(+) [RHEA:15889]
Step 1 of 3: carbamoyl-phosphate synthase (glutamine-hydrolyzing) (EC 6.3.5.5); carbamoyl-phosphate synthase (ammonia) (EC 6.3.4.16). Genes: carB (FP2506_08606, Q0G625)
  hydrogencarbonate + L-glutamine + 2 ATP + H2O = carbamoyl phosphate + L-glutamate + 2 ADP + phosphate + 2 H(+) [RHEA:18633]
  hydrogencarbonate + NH4(+) + 2 ATP = carbamoyl phosphate + 2 ADP + phosphate + 2 H(+) [RHEA:18029]
Step 2 of 3: aspartate carbamoyltransferase (EC 2.1.3.2). Genes: pyrB (FP2506_04766, Q0FZS9)
  carbamoyl phosphate + L-aspartate = N-carbamoyl-L-aspartate + phosphate + H(+) [RHEA:20013]

Sub-pathway: orotate from (S)-dihydroorotate (quinone route)
Step 1 of 1: dihydroorotate dehydrogenase (quinone) (EC 1.3.5.2). Genes: pyrD (FP2506_10201, Q0G556)
  (S)-dihydroorotate + a quinone = orotate + a quinol [RHEA:30187]

Sub-pathway: UMP from orotate
Step 1 of 2: orotate phosphoribosyltransferase (EC 2.4.2.10). Genes: pyrE (FP2506_00695, Q0G2F8)
  orotidine 5'-phosphate + diphosphate = orotate + 5-phospho-alpha-D-ribose 1-diphosphate [RHEA:10380]
Step 2 of 2: orotidine-5'-phosphate decarboxylase (EC 4.1.1.23). Genes: pyrF (FP2506_14174, Q0G495)
  orotidine 5'-phosphate + H(+) = UMP + CO2 [RHEA:11596]

Pathway: UMP biosynthesis via de novo pathway (pyrimidine metabolism) in Fulvimarina pelagi HTCC2506.
